Organism: Cucumis sativus L.
Source: MapMan bin assignment (PLAZA 5.0)

Genes assigned to this bin (2):
- CsaV3_6G015280
- CsaV3_6G050970

MapMan bin: Phytohormone action > brassinosteroid > perception and signal transduction > protein kinase (BIN2)
Identifier: 11.3.2.3
Parent bin: Phytohormone action > brassinosteroid > perception and signal transduction
